A KEGG organism pathway
Organism: Roseobacter denitrificans (Prokaryotes > Bacteria > Alphaproteobacteria > Roseobacter)
Genes are placed on KEGG's reference pathway by orthology. The organism may not use every step.

Genes:
* RD1_0960: hydrolase, NUDIX family domain [K08311; EC 3.6.1.-]
* rne (RD1_2267): ribonuclease E, putative [K08300; EC 3.1.26.12]
* eno (RD1_3142): enolase [K01689; EC 4.2.1.11]
* pnp (RD1_0637): polyribonucleotide nucleotidyltransferase [K00962; EC 2.7.7.8]
* rhlE2 (RD1_3138): putative ATP-dependent RNA helicase, putative [K11927; EC 5.6.2.7]
* rnr (RD1_0183): ribonuclease R [K12573; EC 3.1.13.1]
* deaD (RD1_0988): ATP-dependent RNA helicase, DEAD/DEAH box family [K05592; EC 5.6.2.7]
* RD1_3542: ATP-dependent DNA helicase, UvrD/REP family domain [K03654; EC 5.6.2.4]
* recQ (RD1_0359): ATP-dependent DNA helicase RecQ [K03654; EC 5.6.2.4]
* rho (RD1_0434): transcription termination factor Rho [K03628]
* RD1_3265: metallo-beta-lactamase family protein [K12574; EC 3.1.-.-]
* dnaK (RD1_0378): chaperone protein DnaK, putative [K04043]
* groL (RD1_0772): chaperonin GroEL protein, putative [K04077; EC 5.6.1.7]
* groL1 (RD1_3516): 60 kDa chaperonin 1, putative [K04077; EC 5.6.1.7]
* hfq (RD1_2755): host factor-I protein [K03666]
* ppk (RD1_2042): polyphosphate kinase [K00937; EC 2.7.4.1]
* RD1_2786: Polyphosphate kinase 2 domain, putative [K22468; EC 2.7.4.34]
* ppk2 (RD1_0979): polyphosphate kinase 2 [K22468; EC 2.7.4.34]
* RD1_0409: polyA polymerase family protein, putative [K00970; EC 2.7.7.19]

Name of this pathway: RNA degradation - Roseobacter denitrificans
KEGG pathway rde03018
Class: Genetic Information Processing > Folding, sorting and degradation

The correct processing, quality control and turnover of cellular RNA molecules are critical to many aspects in the expression of genetic information. In eukaryotes, two major pathways of mRNA decay exist and both pathways are initiated by poly(A) shortening of the mRNA. In the 5' to 3' pathway, this is followed by decapping which then permits the 5' to 3' exonucleolytic degradation of transcripts. In the 3' to 5' pathway, the exosome, a large multisubunit complex, plays a key role. The exosome exists in archaeal cells, too. In bacteria, endoribonuclease E, a key enzyme involved in RNA decay and processing, organizes a protein complex called degradosome. RNase E or R interacts with the phosphate-dependent exoribonuclease polynucleotide phosphorylase, DEAD-box helicases, and additional factors in the RNA-degrading complex.
